AGORA2 Corynebacterium jeikeium Cj30184 10: Inositol phosphate metabolism
Organism: Corynebacterium jeikeium Cj30184 10
4 reactions and 2 genes.

1. Myo-inositol-1-phosphate isomerase (MI1PI), EC 5.5.1.4
   1D-myo-inositol 1-phosphate(2-) <-> D-Glucose 6-phosphate  (cytosol)
   Genes: JQ45_RS04025

2. Myo-Inositol 1-Phosphatase (MI1PP), EC 3.1.3.25
   Water + 1D-myo-inositol 1-phosphate(2-) -> myo-inositol + hydrogenphosphate  (cytosol)
   Genes: JQ45_RS04770

3. Myo-Inositol 3-Phosphatase (MI3PP), EC 3.1.3.25
   Water + 1D-myo-inositol 3-phosphate(2-) -> myo-inositol + hydrogenphosphate  (cytosol)
   Genes: JQ45_RS04770

4. Myo-Inositol 4-Phosphatase (MI4PP), EC 3.1.3.25
   Water + 1D-myo-inositol 4-phosphate(2-) -> myo-inositol + hydrogenphosphate  (cytosol)
   Genes: JQ45_RS04770

Genes: JQ45_RS04025, JQ45_RS04770